Organism: Lonicera japonica
Source: MapMan bin assignment (PLAZA 5.0)

Genes assigned to this bin (1):
- Lj9P634T19

MapMan bin: Redox homeostasis > thiol-based redox regulation > thioredoxin reductase activities > ferredoxin-dependent thioredoxin reductase (FTR) complex > subunit alpha
Identifier: 10.4.1.2.1
Parent bin: Redox homeostasis > thiol-based redox regulation > thioredoxin reductase activities > ferredoxin-dependent thioredoxin reductase (FTR) complex
